# Ascorbate and aldarate metabolism - Microbacterium limosum
KEGG pathway mliy00053
Organism: Microbacterium limosum (Prokaryotes > Bacteria > Actinomycetota > Microbacterium)
Genes are placed on KEGG's reference pathway by orthology. The organism may not use every step.
Class: Metabolism > Carbohydrate metabolism

## Reactions
UDP-glucose => UDP-glucuronate. UDP-glucose + H2O + 2 NAD+ <=> UDP-glucuronate + 2 NADH + 2 H+ (R00286, EC 1.1.1.22). Catalysed by UDPglucose 6-dehydrogenase: RYJ27_01775.
L-Ribulose 5-phosphate <=> D-Xylulose 5-phosphate (R05850, EC 5.1.3.4). Catalysed by L-ribulose-5-phosphate 4-epimerase: RYJ27_02725, RYJ27_09795.
D-Glucuronolactone <=> D-Glucarate. D-Glucuronolactone + NAD+ + 2 H2O <=> D-Glucarate + NADH + H+ (R02957, EC 1.2.1.3). Catalysed by aldehyde dehydrogenase (NAD+): RYJ27_00505.
2,5-Dioxopentanoate <=> 2-Oxoglutarate. 2,5-Dioxopentanoate + NADP+ + H2O <=> 2-Oxoglutarate + NADPH + H+ (R00264, EC 1.2.1.3). Catalysed by aldehyde dehydrogenase (NAD+): RYJ27_00505.
D-Galactaro-1,4-lactone <=> 5-Dehydro-4-deoxy-D-glucarate (R10847, EC 5.5.1.27). Catalysed by D-galactarolactone cycloisomerase: RYJ27_11170.
